Aromatic Compound degradation in Novosphingobium barchaimii LL02
Subsystem of EMBL GEMs Novosphingobium barchaimii LL02, a genome-scale metabolic model of Novosphingobium barchaimii LL02. It holds 4 reactions and 4 genes.
The model file names no subsystems; reactions are grouped by the subsystem or pathway that their identifiers have in BiGG, VMH, KEGG or MetaCyc, so a group may be only a fragment of its pathway.

reaction | equation | compartment | EC | gene rule | PMID
Benzoylsuccinyl-CoA thiolase | Coenzyme A + 4 H+ + O-Succinylbenzoyl-CoA <-> Succinyl-CoA + Benzoyl-CoA | cytosol | - | - | -
Succinyl:benzoate CoA transferase | 4 H+ + Succinyl-CoA + Benzoate <-> Succinate + Benzoyl-CoA | cytosol | - | WP_059151872.1 | -
Succinyl:4-hydroxybenzoate CoA transferase | 4-Hydroxybenzoate + Succinyl-CoA <-> Succinate + 4 hydroxybenoyl CoA | cytosol | - | WP_059151872.1 | -
4-hydroxybenzoylCoA reducatse | 6 H+ + 4 hydroxybenoyl CoA + Ferredoxin (reduced form 4:2) -> H2O + Benzoyl-CoA + Ferredoxin (oxidized form 4:2) | cytosol | - | WP_059153119.1 and WP_059153120.1 and WP_059153522.1 | -

Genes: WP_059153119.1, WP_059153120.1, WP_059153522.1, WP_059151872.1